Sp_139930_anxo targets
Spinacia oleracea, PlantRegMap

Method: promoter scan with the factor's binding motif, no further support

Genes with the motif in their promoter (654):
Sp_000031z2, Sp_000541z21, Sp_001160_mfyr, Sp_001180_nkdz, Sp_001350_qszu, Sp_001540_nwns, Sp_002130_yiwq, Sp_002680_uzsd, Sp_002940_zeny, Sp_003400_nrua, Sp_003580_jpzm, Sp_003970_nsfy, Sp_004110_xcrg, Sp_004360_gcja, Sp_004431z139, Sp_004450_sycq, Sp_004850_pcqa, Sp_005000_dghz, Sp_005341z282, Sp_005710_gmkd, Sp_006280_amdk, Sp_006730_qaih, Sp_007580_scac, Sp_007720_ksxt, Sp_007781z454,
Sp_008161z468, Sp_008910_uyam, Sp_009260_piiz, Sp_009280_wdsd, Sp_009360_ufwn, Sp_009370_iogm, Sp_009580_qdmt, Sp_009840_pmmx, Sp_009850_thwd, Sp_009870_arxi, Sp_010510_cpcm, Sp_010691z553, Sp_010910_rzgh, Sp_011040_emjz, Sp_011270_tqcr, Sp_011301z589, Sp_011391z590, Sp_011911z601, Sp_012690_xymh, Sp_013701z665, Sp_013710_wapo, Sp_013770_yeyr, Sp_014581z696, Sp_016100_hgze, Sp_016140_pfyh,
Sp_017441z769, Sp_018140_jhug, Sp_018380_mnqr, Sp_018620_wkyp, Sp_018830_acyp, Sp_019570_mauz, Sp_020110_jzyj, Sp_020640_yect, Sp_021170_acjd, Sp_021500_adrn, Sp_021590_hwsg, Sp_022020_runx, Sp_022031z888, Sp_022150_fzme, Sp_022420_fhrx, Sp_022690_kedf, Sp_023660_ctue, Sp_023970_wjte, Sp_024050_ykkm, Sp_024081z947, Sp_024120_ucyt, Sp_024320_yhny, Sp_025010_rhkj, Sp_026570_okuo, Sp_026730_iwdz,
Sp_026750_eoux, Sp_026800_xfis, Sp_027560_ctte, Sp_027700_ynrt, Sp_027800_iwai, Sp_027820_izyz, Sp_029210_ondm, Sp_029261z1092, Sp_029600_rrar, Sp_029700_yaea, Sp_029770_nzot, Sp_030880_akat, Sp_030910_qpec, Sp_031150_difx, Sp_031700_xoqg, Sp_031890_yiic, Sp_032290_xsaw, Sp_032590_hzdz, Sp_032790_ixih, Sp_033020_iqpn, Sp_034310_rnfj, Sp_034560_pihh, Sp_034670_xyzf, Sp_035711z1377, Sp_035730_pcfg,
Sp_036280_ioua, Sp_036360_ouyf, Sp_036720_iswt, Sp_037050_xzdd, Sp_038121z1450, Sp_038400_rjek, Sp_038910_uekx, Sp_040081z1502, Sp_040131z1504, Sp_040260_juhe, Sp_041061z1526, Sp_041220_qqhw, Sp_041791z1572, Sp_042191z1597, Sp_042331z1611, Sp_043521z1650, Sp_043550_rfzi, Sp_044621z1680, Sp_045000_fhxz, Sp_045250_teok, Sp_045480_jxuu, Sp_047380_otap, Sp_047650_gwnm, Sp_048840_dtyh, Sp_049310_oomt,
Sp_050020_jjqw, Sp_050040_pzkc, Sp_052970_mopz, Sp_053920_jtzz, Sp_054320_mjwh, Sp_054680_kcfz, Sp_054721z1988, Sp_054890_rahc, Sp_054920_fhtt, Sp_055370_ykik, Sp_055641z2009, Sp_056671z2042, Sp_057040_teph, Sp_057810_xgis, Sp_057930_cwtc, Sp_059010_chuj, Sp_059040_hwjf, Sp_059080_utpr, Sp_059180_fkcf, Sp_060900_dyos, Sp_061140_nejk, Sp_062220_hyyg, Sp_062750_fxph, Sp_063660_equn, Sp_064311z2285,
Sp_064741z2293, Sp_065381z2312, Sp_065470_uotw, Sp_065810_anyo, Sp_065880_wssh, Sp_065910_gfcu, Sp_066090_ywgd, Sp_067410_mppx, Sp_068380_kjyo, Sp_068870_mcmc, Sp_068950_wknu, Sp_069250_fpxs, Sp_070641z2460, Sp_071600_ifwj, Sp_071941z2518, Sp_072120_fihn, Sp_072161z2531, Sp_073050_wijn, Sp_073080_jgne, Sp_073461z2571, Sp_073550_czdq, Sp_073970_cjpe, Sp_074890_rkrw, Sp_075690_pygn, Sp_076590_khot,
Sp_077060_ucsn, Sp_077280_zzjk, Sp_077400_amap, Sp_077730_eqpc, Sp_077840_zxaw, Sp_078140_ayzn, Sp_078710_qmph, Sp_078800_owxz, Sp_079130_sngj, Sp_079630_uyua, Sp_080370_rfri, Sp_080601z2804, Sp_080930_sjof, Sp_081360_otgj, Sp_081610_oxym, Sp_081710_ciaf, Sp_082191z2900, Sp_082191z2901, Sp_083290_woyz, Sp_084340_hoye, Sp_085360_myxh, Sp_085460_ntza, Sp_085480_fpin, Sp_085590_hasx, Sp_085670_iapo,
Sp_087340_djmx, Sp_087460_pewf, Sp_087780_requ, Sp_088140_puzk, Sp_088680_dhsz, Sp_089460_aapt, Sp_089540_oqwo, Sp_089871z3159, Sp_089990_zsnz, Sp_090110_cmjh, Sp_090860_ykeg, Sp_090991z3215, Sp_091021z3221, Sp_091400_rnxy, Sp_091810_hczx, Sp_091961z3252, Sp_092370_qxck, Sp_092380_umkj, Sp_092830_coez, Sp_094210_akrt, Sp_094930_xntj, Sp_095100_mong, Sp_095460_xoqk, Sp_095470_ekzk, Sp_096500_ahnm,
Sp_096961z3475, Sp_097240_mgoi, Sp_097860_zutx, Sp_098060_oenc, Sp_098730_pidi, Sp_100351z3624, Sp_100740_tugr, Sp_100870_dwks, Sp_100981z3658, Sp_101091z3662, Sp_101380_kier, Sp_101401z3675, Sp_101520_mndq, Sp_101720_amwt, Sp_102190_ipip, Sp_102650_dcug, Sp_103040_mjoi, Sp_103341z3746, Sp_103370_cztr, Sp_103470_uaux, Sp_103510_diku, Sp_103741z3758, Sp_103830_tsdh, Sp_103930_jftx, Sp_104590_rnkq,
Sp_104971z3804, Sp_105020_qdaj, Sp_105110_gmsw, Sp_105410_aakr, Sp_105780_tjoo, Sp_107261z3934, Sp_107780_ggtg, Sp_108011z4000, Sp_108290_jiie, Sp_108650_oiam, Sp_109021z4046, Sp_109090_nszn, Sp_109550_ftcg, Sp_109551z4075, Sp_109880_nxyz, Sp_110061z4094, Sp_110070_egit, Sp_110371z4112, Sp_111021z4149, Sp_111840_znij, Sp_112520_nzrm, Sp_112850_dqyx, Sp_112930_fado, Sp_112931z4286, Sp_113161z4294,
Sp_113540_japs, Sp_113850_wxmz, Sp_114850_eygm, Sp_115070_wkmp, Sp_115640_twmn, Sp_115680_xyjw, Sp_116330_sakr, Sp_116730_nfyy, Sp_116940_gzon, Sp_117750_hpak, Sp_118230_cesf, Sp_119080_djcr, Sp_119771z4559, Sp_120110_nsap, Sp_120320_xhmy, Sp_120370_rkmx, Sp_121280_ycrx, Sp_121370_awkj, Sp_121800_mdna, Sp_122480_suzi, Sp_123360_nazs, Sp_123471z4689, Sp_123710_rnqh, Sp_124070_pfow, Sp_124190_zaij,
Sp_124820_sixf, Sp_125030_woch, Sp_125650_aiya, Sp_125931z4771, Sp_126860_dzfj, Sp_127600_wzit, Sp_127841z4868, Sp_127860_jwst, Sp_128441z4882, Sp_128540_tgpg, Sp_128990_eikk, Sp_129290_senp, Sp_129350_zhuh, Sp_129730_goru, Sp_130641z4976, Sp_131701z5020, Sp_132081z5036, Sp_132430_hent, Sp_132570_xaet, Sp_132810_khps, Sp_133161z5079, Sp_133400_eehd, Sp_134310_tffg, Sp_134410_idqf, Sp_135021z5151,
Sp_135520_mahn, Sp_135651z5173, Sp_135801z5174, Sp_136120_xook, Sp_136531z5212, Sp_137040_jdqm, Sp_139670_hsqc, Sp_140040_zifj, Sp_140441z5401, Sp_140830_qieh, Sp_140901z5427, Sp_141220_mhgf, Sp_141350_wtum, Sp_141840_ofkn, Sp_142350_igna, Sp_142471z5490, Sp_142500_hdnt, Sp_142830_cdpz, Sp_142840_zuti, Sp_143350_iymp, Sp_143410_hhiu, Sp_143530_sxae, Sp_145070_nigy, Sp_145091z5622, Sp_145681z5651,
Sp_145811z5662, Sp_146171z5676, Sp_146890_pize, Sp_147030_inky, Sp_147160_qpzi, Sp_147700_rqrz, Sp_147760_fxrd, Sp_147770_tdna, Sp_148010_yihc, Sp_148980_gmnt, Sp_149071z5844, Sp_149420_iuzk, Sp_149530_kywc, Sp_149730_dsrw, Sp_150020_pmzx, Sp_150241z5903, Sp_150540_xzdk, Sp_151080_seot, Sp_151270_zjtj, Sp_151990_chpm, Sp_152330_cseg, Sp_152681z6026, Sp_153581z6058, Sp_154190_oini, Sp_154910_sums,
Sp_155210_rrwi, Sp_155540_uxdq, Sp_155560_rdmn, Sp_155580_nawq, Sp_156390_kchz, Sp_156430_enju, Sp_156700_cpow, Sp_156710_npad, Sp_157051z6315, Sp_157080_gupy, Sp_157161z6324, Sp_158070_idjz, Sp_158351z6442, Sp_158440_eusz, Sp_158481z6444, Sp_158720_qqyc, Sp_159100_eaoi, Sp_159440_mytr, Sp_159560_jkqr, Sp_160040_fedf, Sp_160061z6574, Sp_160741z6627, Sp_161150_jsgc, Sp_161690_yssc, Sp_162180_puzn,
Sp_162320_fiuz, Sp_163170_knpf, Sp_163650_jktn, Sp_163690_gjzn, Sp_163811z6826, Sp_163910_imwu, Sp_163971z6846, Sp_164000_mukt, Sp_164080_isud, Sp_164260_ijkr, Sp_164411z6977, Sp_164831z7134, Sp_165010_rimi, Sp_165210_xjna, Sp_165690_pgjm, Sp_165840_zcoe, Sp_166200_eenu, Sp_166611z7273, Sp_167640_jero, Sp_168150_xqzq, Sp_169850_ruug, Sp_170400_umth, Sp_171501z7604, Sp_172290_ifdi, Sp_172680_nxoz,
Sp_172690_nuic, Sp_173670_rmyf, Sp_173841z7804, Sp_174141z7880, Sp_175401z7964, Sp_175550_szud, Sp_175660_wduc, Sp_176130_hfdt, Sp_176900_orjf, Sp_176950_dyqd, Sp_177281z8076, Sp_177711z8102, Sp_177960_zdgi, Sp_178030_tmpf, Sp_178250_dwen, Sp_178430_cwhy, Sp_178831z8167, Sp_179160_tjqu, Sp_179350_dmop, Sp_179400_tcpr, Sp_179411z8197, Sp_179640_qxuy, Sp_180580_hych, Sp_180600_xmih, Sp_180750_pmty,
Sp_181540_sxnh, Sp_181940_ojkf, Sp_182111z8509, Sp_182300_oeuq, Sp_182441z8534, Sp_182821z8550, Sp_183181z8653, Sp_183181z8660, Sp_183231z8673, Sp_183300_aeak, Sp_183351z8690, Sp_183440_cfqu, Sp_183610_yomq, Sp_183650_cegu, Sp_183890_odnp, Sp_184020_fcrg, Sp_184091z8828, Sp_184991z8944, Sp_185560_fesu, Sp_185680_rszf, Sp_185920_oomu, Sp_186431z9059, Sp_186431z9060, Sp_186431z9061, Sp_187071z9118,
Sp_187900_egcp, Sp_187920_uxay, Sp_187970_zcjr, Sp_188260_xogh, Sp_188581z9276, Sp_188871z9337, Sp_189131z9360, Sp_189520_amde, Sp_190271z9577, Sp_191001z9697, Sp_191250_sucp, Sp_191270_ikxt, Sp_191430_xwks, Sp_191451z9726, Sp_191530_tnyg, Sp_192310_fxrx, Sp_192320_khqw, Sp_192780_edtn, Sp_192890_eidj, Sp_193250_wnti, Sp_193781z10006, Sp_193781z9998, Sp_194350_nprp, Sp_195091z10172, Sp_195131z10175,
Sp_195360_idtw, Sp_195631z10246, Sp_195651z10283, Sp_195800_squd, Sp_195930_qmzu, Sp_196250_gcam, Sp_196931z10412, Sp_197030_ccsr, Sp_197211z10441, Sp_197380_ughh, Sp_197590_uzkk, Sp_198010_xedc, Sp_198051z10612, Sp_198070_tgnw, Sp_198340_focw, Sp_198790_uzgs, Sp_199211z10768, Sp_199630_jixs, Sp_200260_oqrd, Sp_200420_azhy, Sp_200590_uqhe, Sp_201040_dhdw, Sp_201450_oejs, Sp_201551z11108, Sp_201810_dsty,
Sp_202200_xgxs, Sp_202321z11191, Sp_202321z11192, Sp_202921z11294, Sp_202921z11378, Sp_202990_rqyy, Sp_203081z11488, Sp_203311z11548, Sp_203401z11575, Sp_203671z11602, Sp_204000_kehh, Sp_204541z11763, Sp_204810_kwsc, Sp_205120_yoxk, Sp_205170_eodn, Sp_205540_uuwx, Sp_205740_iqsu, Sp_206241z12030, Sp_206920_ztfz, Sp_207760_faqq, Sp_207821z12345, Sp_207821z12378, Sp_207821z12379, Sp_207960_nrat, Sp_208031z12583,
Sp_208041z12691, Sp_208061z12720, Sp_208061z12721, Sp_208061z12723, Sp_208071z12773, Sp_208071z12799, Sp_208071z12811, Sp_208071z12833, Sp_208141z12945, Sp_208141z12948, Sp_208170_amtk, Sp_208181z13003, Sp_208181z13039, Sp_208181z13040, Sp_208191z13106, Sp_208191z13125, Sp_208191z13126, Sp_208201z13171, Sp_208201z13180, Sp_208231z13355, Sp_208231z13367, Sp_208231z13368, Sp_208231z13381, Sp_208251z13525, Sp_208251z13526,
Sp_208251z13571, Sp_208331z13665, Sp_208391z13799, Sp_208431z13930, Sp_208441z13968, Sp_208441z13994, Sp_208441z13999, Sp_208491z14168, Sp_208491z14183, Sp_208551z14281, Sp_208551z14304, Sp_208571z14372, Sp_208591z14496, Sp_208591z14544, Sp_208661z14652, Sp_208661z14653, Sp_208661z14654, Sp_208691z14725, Sp_208691z14743, Sp_208691z14749, Sp_208771z14891, Sp_208781z14894, Sp_208781z14913, Sp_208781z14951, Sp_208781z15049,
Sp_208801z15116, Sp_208801z15126, Sp_208821z15217, Sp_208851z15286, Sp_208851z15292, Sp_208871z15331, Sp_208921z15384, Sp_208921z15395, Sp_208951z15442, Sp_209011z15562, Sp_209011z15563, Sp_209071z15678, Sp_209071z15693, Sp_209161z15839, Sp_209261z16018, Sp_209261z16025, Sp_209361z16212, Sp_209541z16284, Sp_209551z16300, Sp_209581z16345, Sp_209631z16410, Sp_209631z16411, Sp_209631z16416, Sp_209761z16545, Sp_209771z16555,
Sp_209921z16665, Sp_209921z16674, Sp_209921z16677, Sp_209971z16719, Sp_209981z16728, Sp_210001z16749, Sp_210151z16810, Sp_210281z16909, Sp_210571z17157, Sp_210651z17238, Sp_211130_pyct, Sp_211170_ftmw, Sp_211261z17421, Sp_211331z17456, Sp_211421z17540, Sp_211470_apfc, Sp_212160_zywx, Sp_212190_nawa, Sp_212561z18009, Sp_213411z18124, Sp_213810_qrrd, Sp_214091z18285, Sp_214201z18308, Sp_214481z18385, Sp_215051z18466,
Sp_215221z18490, Sp_215761z18548, Sp_215991z18563, Sp_216170_eafc
